Organism: Fragaria vesca subsp. Vesca
Source: Fvesca_vescaCyc enzyme list, placed on PMN pathways by enzyme name (computationally predicted pathway/genome database)

Reaction steps:
1. (3S)-2,3-epoxy-2,3-dihydrosqualene => β-amyrin (EC 5.4.99.39)
   enzyme: beta-amyrin synthase, encoded by FvH4_5g29480, FvH4_2g08040, FvH4_6g36500, FvH4_6g37620
2. (3S)-2,3-epoxy-2,3-dihydrosqualene => cycloartenol (EC 5.4.99.8)
   enzyme: cycloartenol synthase, encoded by FvH4_4g05990, FvH4_4g06000, FvH4_6g36510

Genes (7): FvH4_5g29480, FvH4_2g08040, FvH4_6g36500, FvH4_6g37620, FvH4_4g05990, FvH4_4g06000, FvH4_6g36510

Pathway name: avenacin biosynthesis, initial reactions

Identifier: PWY-6115
Pathway class: Triterpenoid Biosynthesis
Linked pathways: cycloartenol -> phytosterol biosynthesis (plants); (3S)-2,3-epoxy-2,3-dihydrosqualene -> epoxysqualene biosynthesis
Evidence in the reference record: computational

Summary (from the reference record of this pathway):
avenacin is a antifungal saponins in which the aglycones are β-amyrin-derived pentacyclic triterpenoids esterified with either N-methylanthranilic acid or benzoic acid, and the sugar unit is a branched trisaccharide. They are found exclusively in Avena oat roots and have been implicated in the resistance of Avena seedlings to the fungal soil pathogen Gaeumannomyces graminis var. tritici, the causal agent of `take-all' disease of wheat and barley. The pentacyclic triterpenoid part of the avenacins, in common with the tetracyclic triterpenoid ring system of the phytosterols and their conjugates, is formed from mevalonic acid by way of isopentenyl diphosphate, farnesyl diphosphate and 2,3-oxidosqualene. The avenacin and phytosterol pathways then diverge with the cyclization of (3S)-2,3-epoxy-2,3-dihydrosqualene to form the β-amyrin needed for avenacin biosynthesis and the cycloartenol needed for phytosterol biosynthesis. The formation of avenacin from β-amyrin requires: (i) extensive oxyfunctionalization of the pentacyclic triterpenoid nucleus of b- amyrin, (ii) esterification of the partly or fully functionalized β-amyrin nucleus with either N-methylanthranilic acid, avenacin A-1 and B-1 or benzoic acid avenacin A-2 and B-2 [PMID 10872206].
